Glycolysis / Gluconeogenesis - Endosymbiont of unidentified scaly snail isolate Monju
KEGG pathway enm00010
Organism: Endosymbiont of unidentified scaly snail isolate Monju (Prokaryotes > Bacteria > other Gammaproteobacteria > unclassified Gammaproteobacteria)
Projected from a reference pathway through KEGG orthologs, so not all of it need apply to this organism.
Class: Metabolism > Carbohydrate metabolism

Glycolysis (Embden-Meyerhof pathway), glucose => pyruvate (module M00001, complete in this genome):
1. alpha-D-Glucose => alpha-D-Glucose 6-phosphate. ATP + alpha-D-Glucose <=> ADP + alpha-D-Glucose 6-phosphate (R01786, EC 2.7.1.2). Catalysed by glucokinase: glk (EBS_2230).
2. alpha-D-Glucose 6-phosphate <=> D-Fructose 6-phosphate (R13199, EC 5.3.1.9). Catalysed by glucose-6-phosphate isomerase: pgi (EBS_1602).
3. D-Fructose 6-phosphate => D-Fructose 1,6-bisphosphate. ATP + D-Fructose 6-phosphate <=> ADP + D-Fructose 1,6-bisphosphate (R00756, EC 2.7.1.11). Catalysed by ATP-dependent phosphofructokinase / diphosphate-dependent phosphofructokinase: pfk (EBS_0120).
4. D-Fructose 1,6-bisphosphate <=> Glycerone phosphate + D-Glyceraldehyde 3-phosphate (R01068, EC 4.1.2.13). Catalysed by fructose-bisphosphate aldolase, class II: fbaA (EBS_1881).
5. Glycerone phosphate <=> D-Glyceraldehyde 3-phosphate. D-Glyceraldehyde 3-phosphate <=> Glycerone phosphate (R01015, EC 5.3.1.1). Catalysed by triosephosphate isomerase (TIM): tpiA (EBS_1506).
6. D-Glyceraldehyde 3-phosphate <=> 3-Phospho-D-glyceroyl phosphate. D-Glyceraldehyde 3-phosphate + Orthophosphate + NAD+ <=> 3-Phospho-D-glyceroyl phosphate + NADH + H+ (R01061, EC 1.2.1.12). Catalysed by glyceraldehyde 3-phosphate dehydrogenase (phosphorylating): gapA (EBS_1884).
7. 3-Phospho-D-glyceroyl phosphate <=> 3-Phospho-D-glycerate. ATP + 3-Phospho-D-glycerate <=> ADP + 3-Phospho-D-glyceroyl phosphate (R01512, EC 2.7.2.3). Catalysed by phosphoglycerate kinase: pgk (EBS_1883).
8. 3-Phospho-D-glycerate <=> 2-Phospho-D-glycerate. 2-Phospho-D-glycerate <=> 3-Phospho-D-glycerate (R01518, EC 5.4.2.12). Catalysed by 2,3-bisphosphoglycerate-independent phosphoglycerate mutase: EBS_0053.
9. 2-Phospho-D-glycerate <=> Phosphoenolpyruvate. 2-Phospho-D-glycerate <=> Phosphoenolpyruvate + H2O (R00658, EC 4.2.1.11). Catalysed by enolase 1/2/3: eno (EBS_1336).
10. Phosphoenolpyruvate => Pyruvate. ATP + Pyruvate <=> ADP + Phosphoenolpyruvate (R00200, EC 2.7.1.40). Catalysed by pyruvate kinase: pyk (EBS_1882).

Pyruvate oxidation, pyruvate => acetyl-CoA (module M00307, complete in this genome):
1. Pyruvate + Thiamin diphosphate => 2-(alpha-Hydroxyethyl)thiamine diphosphate. Pyruvate + Thiamin diphosphate <=> 2-(alpha-Hydroxyethyl)thiamine diphosphate + CO2 (R00014, EC 1.2.4.1). Catalysed by pyruvate dehydrogenase E1 component: aceE (EBS_0556).
2. 2-(alpha-Hydroxyethyl)thiamine diphosphate + Enzyme N6-(lipoyl)lysine <=> [Dihydrolipoyllysine-residue acetyltransferase] S-acetyldihydrolipoyllysine + Thiamin diphosphate (R03270, EC 1.2.4.1). Catalysed by pyruvate dehydrogenase E1 component: aceE.
3. [Dihydrolipoyllysine-residue acetyltransferase] S-acetyldihydrolipoyllysine <=> Acetyl-CoA + Enzyme N6-(dihydrolipoyl)lysine. Acetyl-CoA + Enzyme N6-(dihydrolipoyl)lysine <=> CoA + [Dihydrolipoyllysine-residue acetyltransferase] S-acetyldihydrolipoyllysine (R02569, EC 2.3.1.12). Catalysed by pyruvate dehydrogenase E2 component (dihydrolipoyllysine-residue acetyltransferase): aceF (EBS_0557).
* Alternative to steps 1-3: Pyruvate => Acetyl-CoA. Pyruvate + CoA + NAD+ <=> Acetyl-CoA + CO2 + NADH + H+ (R00209, EC 1.2.1.104). Catalysed by pyruvate dehydrogenase E1 component: aceE; dihydrolipoyl dehydrogenase: EBS_0558, EBS_1470; pyruvate dehydrogenase E2 component (dihydrolipoyllysine-residue acetyltransferase): aceF.
4. Enzyme N6-(dihydrolipoyl)lysine <=> Enzyme N6-(lipoyl)lysine. Enzyme N6-(dihydrolipoyl)lysine + NAD+ <=> Enzyme N6-(lipoyl)lysine + NADH + H+ (R07618, EC 1.8.1.4). Catalysed by dihydrolipoyl dehydrogenase: EBS_0558, EBS_1470.

Further reactions:
* beta-D-Glucose => beta-D-Glucose 6-phosphate. ATP + beta-D-Glucose <=> ADP + beta-D-Glucose 6-phosphate (R01600, EC 2.7.1.2). Catalysed by glucokinase: glk.
* alpha-D-Glucose 6-phosphate <=> beta-D-Glucose 6-phosphate (R02739, EC 5.3.1.9). Catalysed by glucose-6-phosphate isomerase: pgi.
* alpha-D-Glucose 6-phosphate <=> beta-D-Fructose 6-phosphate (R02740, EC 5.3.1.9). Catalysed by glucose-6-phosphate isomerase: pgi.
* D-Fructose 6-phosphate <=> D-Fructose 1,6-bisphosphate. Diphosphate + D-Fructose 6-phosphate <=> Orthophosphate + D-Fructose 1,6-bisphosphate (R00764, EC 2.7.1.90). Catalysed by ATP-dependent phosphofructokinase / diphosphate-dependent phosphofructokinase: pfk.
* Acetate => Acetyl-CoA. ATP + Acetate + CoA <=> AMP + Diphosphate + Acetyl-CoA (R00235, EC 6.2.1.1). Catalysed by acetyl-CoA synthetase: acs (EBS_1836).
* D-Glucose 1-phosphate <=> alpha-D-Glucose 6-phosphate (R00959, EC 5.4.2.2). Catalysed by phosphoglucomutase: EBS_1464; phosphomannomutase / phosphoglucomutase: EBS_0293.

Modules complete in this genome:
* Glycolysis, core module involving three-carbon compounds (M00002)
* Glycolysis (Embden-Meyerhof pathway), glucose => pyruvate (M00001)
* Pyruvate oxidation, pyruvate => acetyl-CoA (M00307)
